Organism: Oryzomonas rubra. Proteins placed by automatic annotation (unreviewed entries).

Sub-pathway: D-glyceraldehyde 3-phosphate and beta-D-fructose 6-phosphate from D-ribose 5-phosphate and D-xylulose 5-phosphate (non-oxidative stage)
Step 2 of 3: transaldolase (EC 2.2.1.2). Genes: fsa (ET418_11390, A0A5A9XGF6)
  D-sedoheptulose 7-phosphate + D-glyceraldehyde 3-phosphate = D-erythrose 4-phosphate + beta-D-fructose 6-phosphate [RHEA:17053]

Pathway: pentose phosphate pathway (carbohydrate degradation) in Oryzomonas rubra.
